NAD(+) biosynthesis in Halomonas fontilapidosi

Class: Cofactor biosynthesis. Proteins placed by automatic annotation (unreviewed entries).

Sub-pathway: iminoaspartate from L-aspartate (oxidase route)
Step 1 of 1: L-aspartate oxidase (EC 1.4.3.16). Genes: FHR95_000785 (A0A7W5GY92)
  L-aspartate + O2 = iminosuccinate + H2O2 [RHEA:25876]

Sub-pathway: nicotinate D-ribonucleotide from nicotinate
Step 1 of 1: nicotinate phosphoribosyltransferase (EC 6.3.4.21). Genes: FHR95_002772 (A0A7W5DM01)
  5-phospho-alpha-D-ribose 1-diphosphate + nicotinate + ATP + H2O = nicotinate beta-D-ribonucleotide + ADP + phosphate + diphosphate [RHEA:36163]

Sub-pathway: nicotinate D-ribonucleotide from quinolinate
Step 1 of 1: nicotinate-nucleotide diphosphorylase (carboxylating) (EC 2.4.2.19). Genes: FHR95_001936 (A0A7W5DK20)
  nicotinate beta-D-ribonucleotide + CO2 + diphosphate = quinolinate + 5-phospho-alpha-D-ribose 1-diphosphate + 2 H(+) [RHEA:12733]

Sub-pathway: deamido-NAD(+) from nicotinate D-ribonucleotide
Step 1 of 1: nicotinate-nucleotide adenylyltransferase (EC 2.7.7.18). Genes: nadD (FHR95_000502, A0A7W5DI07)
  nicotinate beta-D-ribonucleotide + ATP + H(+) = deamido-NAD(+) + diphosphate [RHEA:22860]

Sub-pathway: NAD(+) from deamido-NAD(+) (L-Gln route)
Step 1 of 1: NAD(+) synthase (glutamine-hydrolyzing) (EC 6.3.5.1). Genes: nadE (FHR95_003051, A0A7W5DM61)
  deamido-NAD(+) + L-glutamine + ATP + H2O = L-glutamate + AMP + diphosphate + NAD(+) + H(+) [RHEA:24384]

Not placed at a step:
Other members. Genes: FHR95_001947 (A0A7W5GZN6)
